Organism: Ectothiorhodospira mobilis. Proteins placed by automatic annotation (unreviewed entries).

Sub-pathway: L-homocysteine from S-adenosyl-L-homocysteine
Step 1 of 1: adenosylhomocysteinase (EC 3.13.2.1). Genes: ahcY (SAMN05421721_11929, A0A1I4SNR0)
  S-adenosyl-L-homocysteine + H2O = L-homocysteine + adenosine [RHEA:21708]

Pathway: L-homocysteine biosynthesis (amino-acid biosynthesis) in Ectothiorhodospira mobilis.
